Carbon fixation in photosynthetic organisms in Methanocaldococcus sp. (strain FS406-22)
Subsystem of Path2Models BMID000000140865, a genome-scale metabolic model of Methanocaldococcus sp. (strain FS406-22). It holds 16 reactions and 25 genes.
The model assigns no subsystems; reactions are grouped by the KEGG pathway of their KEGG reaction, so a group may be only a fragment of its pathway. Arrows are two-way because the pipeline did not curate directions.

1. D-fructose-1,6-bisphosphate D-glyceraldehyde-3-phosphate-lyase (glycerone-phosphate-forming) (MNXR2184_i), EC 4.1.2.13
   D-fructofuranose 1,6-bisphosphate(4-) <-> D-glyceraldehyde 3-phosphate + glycerone phosphate  (intracellular)
   Genes: MFS40622_RS00990 [MFS40622_0194] or fbp [MFS40622_1071] or MFS40622_RS08375 [MFS40622_1668] or MetaCyc_GI4H_199_MONOMER or MetaCyc_GI4H_1709_MONOMER

2. D-glyceraldehyde-3-phosphate aldose-ketose-isomerase (MNXR5115_i), EC 5.3.1.1
   glycerone phosphate <-> D-glyceraldehyde 3-phosphate  (intracellular)
   Genes: tpiA [MFS40622_0757] or MetaCyc_GI4H_764_MONOMER

3. D-glyceraldehyde-3-phosphate:NAD+ oxidoreductase (phosphorylating) (MNXR2549_i), EC 1.2.1.12, 1.2.1.13, 1.2.1.59
   H(+) + NADH(2-) + 3-phosphonato-D-glyceroyl phosphate(4-) <-> D-glyceraldehyde 3-phosphate + NAD(+) + phosphate  (intracellular)
   Genes: MFS40622_RS03880 [MFS40622_0779]

4. D-glyceraldehyde-3-phosphate:NADP+ oxidoreductase (phosphorylating) (MNXR2550_i), EC 1.2.1.13, 1.2.1.59
   H(+) + 3-phosphonato-D-glyceroyl phosphate(4-) + NADPH <-> NADP(+) + D-glyceraldehyde 3-phosphate + phosphate  (intracellular)
   Genes: MFS40622_RS03880 [MFS40622_0779] or MetaCyc_GI4H_786_MONOMER

5. Sedoheptulose-7-phosphate:D-glyceraldehyde-3-phosphate glycolaldehyde transferase (MNXR56324_i), EC 2.2.1.1
   sedoheptulose 7-phosphate(2-) + D-glyceraldehyde 3-phosphate <-> D-xylulose 5-phosphate(2-) + D-ribose 5-phosphate  (intracellular)
   Genes: MFS40622_RS07550 [MFS40622_1499] or MFS40622_RS07560 [MFS40622_1501] or MetaCyc_GI4H_1539_MONOMER

6. D-ribose-5-phosphate aldose-ketose-isomerase (MNXR55894_i), EC 5.3.1.20, 5.3.1.6
   D-ribulose 5-phosphate(2-) <-> D-ribose 5-phosphate  (intracellular)
   Genes: rpiA [MFS40622_0161] or MetaCyc_GI4H_166_MONOMER

7. D-Ribulose-5-phosphate 3-epimerase (MNXR4653_i), EC 5.1.3.1
   D-xylulose 5-phosphate(2-) <-> D-ribulose 5-phosphate(2-)  (intracellular)
   Genes: rpe [MFS40622_1500] or MetaCyc_GI4H_1540_MONOMER

8. D-Fructose 6-phosphate:D-glyceraldehyde-3-phosphate glycolaldehyde transferase (MNXR35646_i), EC 2.2.1.1
   D-xylulose 5-phosphate(2-) + D-erythrose 4-phosphate(2-) <-> D-glyceraldehyde 3-phosphate + beta-D-fructofuranose 6-phosphate(2-)  (intracellular)
   Genes: MFS40622_RS07550 [MFS40622_1499] or MFS40622_RS07560 [MFS40622_1501] or MetaCyc_GI4H_1539_MONOMER

9. D-Fructose-1,6-bisphosphate 1-phosphohydrolase (MNXR39683_i), EC 3.1.3.11
   H2O + D-fructofuranose 1,6-bisphosphate(4-) <-> beta-D-fructofuranose 6-phosphate(2-) + phosphate  (intracellular)
   Genes: fbp [MFS40622_1071] or pfkC [MFS40622_0160]

10. (S)-malate:NADP+ oxidoreductase (MNXR3468_i), EC 1.1.1.299, 1.1.1.82
   H(+) + oxaloacetate + NADPH <-> NADP(+) + (S)-malate  (intracellular)
   Genes: mdhB [MFS40622_1761] or MetaCyc_GI4H_1803_MONOMER

11. (S)-malate:NAD+ oxidoreductase (MNXR3464_i), EC 1.1.1.299, 1.1.1.37, 1.1.1.38
   H(+) + NADH(2-) + oxaloacetate <-> NAD(+) + (S)-malate  (intracellular)
   Genes: mdhB [MFS40622_1761] or MetaCyc_GI4H_1803_MONOMER

12. Sedoheptulose 1,7-bisphosphate D-glyceraldehyde-3-phosphate-lyase (MNXR2186_i), EC 4.1.2.-, 4.1.2.13
   D-erythrose 4-phosphate(2-) + glycerone phosphate <-> sedoheptulose 1,7-bisphosphate(4-)  (intracellular)
   Genes: MFS40622_RS00990 [MFS40622_0194] or fbp [MFS40622_1071] or MFS40622_RS08375 [MFS40622_1668]

13. ATP:3-phospho-D-glycerate 1-phosphotransferase (MNXR4189_i), EC 2.7.2.3
   3-phosphonato-D-glyceroyl phosphate(4-) + ADP <-> 3-phospho-D-glycerate + ATP  (intracellular)
   Genes: MFS40622_RS05260 [MFS40622_1053] or MetaCyc_GI4H_1069_MONOMER

14. 3-phospho-D-glycerate carboxy-lyase (dimerizing; D-ribulose-1,5-bisphosphate-forming) (MNXR4589_i), EC 4.1.1.39
   2 H(+) + 2 3-phospho-D-glycerate <-> D-ribulose 1,5-bisphosphate(4-) + CO(2) + H2O  (intracellular)
   Genes: rbcL [MFS40622_0859] or MetaCyc_GI4H_868_MONOMER

15. L-Aspartate:2-oxoglutarate aminotransferase (MNXR32641_i), EC 2.6.1.1
   oxaloacetate + L-glutamate <-> 2-oxoglutarate + L-aspartate(1-)  (intracellular)
   Genes: MFS40622_RS00345 [MFS40622_0068] or MFS40622_RS07540 [MFS40622_1497]

16. L-Alanine:2-oxoglutarate aminotransferase (MNXR32635_i), EC 2.6.1.2
   pyruvate + L-glutamate <-> 2-oxoglutarate + L-alanine zwitterion  (intracellular)
   Genes: MFS40622_RS00345 [MFS40622_0068] or MFS40622_RS07540 [MFS40622_1497]

Genes: MFS40622_RS00990, fbp, MFS40622_RS08375, MetaCyc_GI4H_199_MONOMER, MetaCyc_GI4H_1709_MONOMER, tpiA, MetaCyc_GI4H_764_MONOMER, pfkC, MFS40622_RS05260, MetaCyc_GI4H_1069_MONOMER, MFS40622_RS03880, MetaCyc_GI4H_786_MONOMER, mdhB, MetaCyc_GI4H_1803_MONOMER, MFS40622_RS07550, MFS40622_RS07560, MetaCyc_GI4H_1539_MONOMER, rpiA, MetaCyc_GI4H_166_MONOMER, rpe, MetaCyc_GI4H_1540_MONOMER, MFS40622_RS00345, MFS40622_RS07540, rbcL, MetaCyc_GI4H_868_MONOMER